Organism: Glycine soja

Inferred computationally, by protein orthology, from the curated rice pathway; names of forms and residue numbers follow that pathway's proteins.

Steps, following the curated links (steps without a link are placed after those that make their inputs):

Reaction 1: Sucrose-phosphate synthase
Equation: UDP-Glc + Fru(6)P -> UDP + sucrose-6-phosphate
Compartment: cytosol
Catalyst: sucrose-phosphate synthase, sucrose-phosphate synthase activity (EC 2.4.1.14)
Where:
  UDP-Glc = UDP-alpha-D-glucose(2-)
  Fru(6)P = beta-D-fructofuranose 6-phosphate(2-)
  sucrose-6-phosphate = sucrose 6(F)-phosphate
  sucrose-phosphate synthase = any of Homologues of sucrose-phosphate synthase (LOC_OS08G20660.1), Homologues of sucrose-phosphate synthase (LOC_OS01G69030.1)
  Homologues of sucrose-phosphate synthase (LOC_OS08G20660.1) = any of LOC114377082, LOC114393926
  Homologues of sucrose-phosphate synthase (LOC_OS01G69030.1) = any of LOC114423351, LOC114395909, LOC114383700
Next: step 2

Reaction 2: Sucrose-phosphatase
Equation: H2O + sucrose-6-phosphate -> Pi + Suc
Compartment: cytosol
Catalyst: Homologues of sucrose-phosphatase (LOC_OS01G27880.1), sucrose-phosphate phosphatase activity (EC 3.1.3.24)
Where:
  Suc = sucrose
  Homologues of sucrose-phosphatase (LOC_OS01G27880.1) = any of LOC114372119, LOC114403740

Reaction 3: Phosphoglucomutase
Equation: G6P -> G1P
Compartment: cytosol
Catalyst: phosphoglucomutase, phosphoglucomutase activity (EC 5.4.2.2)
Where:
  G6P = alpha-D-glucose 6-phosphate(2-)
  G1P = alpha-D-glucose 1-phosphate(2-)
  phosphoglucomutase = any of Homologues of phosphoglucomutase, LOC114372035
  Homologues of phosphoglucomutase = any of LOC114421208, LOC114413647
Leads on, in another pathway, to: alpha-D-glucose 6-phosphate <=> fructose-6-phosphate [cytosol]; ADP-glucose pyrophosphorylase (AGPase); Glucose-1-phosphate adenylyltransferase (amyloplast)

Reaction 4: Sucrose synthase
Equation: Fru + UDP-Glc -> Suc + UDP
Compartment: cytosol
Catalyst: sucrose synthase, sucrose synthase activity (EC 2.4.1.13)
Where:
  Fru = D-fructose
  sucrose synthase = any of Homologues of sucrose synthase (LOC_OS07G42490.1), Homologues of sucrose synthase (LOC_OS03G22120.1)
  Homologues of sucrose synthase (LOC_OS07G42490.1) = any of LOC114394232, LOC114367734, LOC114387590, LOC114380841
  Homologues of sucrose synthase (LOC_OS03G22120.1) = any of LOC114398239, LOC114407393
Follows, from another pathway: UDP-glucose 4-epimerase

Genes (16): LOC114367734, LOC114372035, LOC114372119, LOC114377082, LOC114380841, LOC114383700, LOC114387590, LOC114393926, LOC114394232, LOC114395909, LOC114398239, LOC114403740, LOC114407393, LOC114413647, LOC114421208, LOC114423351

Pathway: Sucrose biosynthesis
Plant Reactome R-GSO-1119465; GO: sucrose biosynthetic process (GO:0005986)

Parent pathway: Carbohydrate metabolism